EMBL GEMs Streptomyces collinus Tu 365: 4 hydroxyphenylacetate catabolism
Organism: Streptomyces collinus Tu 365
4 reactions and 2 genes.
The model file names no subsystems; reactions are grouped by the subsystem or pathway that their identifiers have in BiGG, VMH, KEGG or MetaCyc, so a group may be only a fragment of its pathway.

- O2 + 3-4-Dihydroxyphenylacetate => H+ + 2-Hydroxy-5-carboxymethylmuconate-Semialdehyde in the cytosol. 3 4 dihydroxyphenylacetate 2 3 dioxygenase (EC 1.13.11.15), no gene assigned.
- H2O + NAD+ + 2-Hydroxy-5-carboxymethylmuconate-Semialdehyde => 2 H+ + NADH + 5-Carboxymethyl-2-hydroxymuconate in the cytosol. 4 carboxy 2 hydroxymuconate 6 semialdehyde dehydrogenase (EC 1.2.1.60), encoded by WP_020938399.1 or WP_020940661.1.
- 5-Carboxymethyl-2-hydroxymuconate => 5-Carboxy-2-oxohept-3-enedioate in the cytosol. 5 carboxymethyl 2 hydroxymuconate delta isomerase (EC 5.3.3.10), no gene assigned.
- H+ + 5-Carboxy-2-oxohept-3-enedioate => CO2 + 2-Hydroxyhepta-2-4-dienedioate in the cytosol. 5 carboxy 2 oxohept 3 enedioate decarboxylation, no gene assigned.